Organism: Fusarium tricinctum. Proteins placed by automatic annotation (unreviewed entries).

Member: phosphatidylethanolamine N-methyltransferase (EC 2.1.1.17). Genes: BKA59DRAFT_238893 (A0A8K0W8E4)
  a 1,2-diacyl-sn-glycero-3-phosphoethanolamine + S-adenosyl-L-methionine = a 1,2-diacyl-sn-glycero-3-phospho-N-methylethanolamine + S-adenosyl-L-homocysteine + H(+) [RHEA:11164]
Member: phosphatidyl-N-methylethanolamine N-methyltransferase (EC 2.1.1.71). Genes: BKA59DRAFT_294872 (A0A8K0W7J9)
  a 1,2-diacyl-sn-glycero-3-phospho-N-methylethanolamine + S-adenosyl-L-methionine = a 1,2-diacyl-sn-glycero-3-phospho-N,N-dimethylethanolamine + S-adenosyl-L-homocysteine + H(+) [RHEA:32735]
  a 1,2-diacyl-sn-glycero-3-phospho-N,N-dimethylethanolamine + S-adenosyl-L-methionine = a 1,2-diacyl-sn-glycero-3-phosphocholine + S-adenosyl-L-homocysteine + H(+) [RHEA:32739]

Pathway: phosphatidylcholine biosynthesis (phospholipid metabolism) in Fusarium tricinctum.
